Chromatin organisation > nucleosome remodeling > SWI/SNF chromatin remodeling complexes > BAF-type modules > component GLTSCR
Zoysia japonica ssp. nagirizaki, MapMan bin assignment (PLAZA 5.0)

Identifier: 12.4.1.2.4
Parent bin: Chromatin organisation > nucleosome remodeling > SWI/SNF chromatin remodeling complexes > BAF-type modules

Genes assigned to this bin (2):
- Zjn_sc00010.1.g04400.1.sm.mkhc
- Zjn_sc00055.1.g00330.1.sm.mkhc
